Organism: Theobroma cacao
Source: CocoaCyc enzyme list, placed on PMN pathways by enzyme name (computationally predicted pathway/genome database)

Steps:
1. H+ + ent-kaurene + dioxygen + NADPH => H2O + NADP+ + ent-kaurenol (EC 1.14.13.78)
   enzyme: ent-kaur-16-ene oxidase, encoded by Thecc.08G016300
2. ent-kaurenol + NADPH + H+ + dioxygen => ent-kaurenal + NADP+ + 2 H2O (EC 1.14.13.78)
   enzyme: ent-kaurenol 19-dehydrogenase, encoded by Thecc.08G016300
3. ent-kaurenal + NADPH + dioxygen => ent-kaur-16-en-19-oate + NADP+ + H2O (EC 1.14.13.78)
   enzyme: ent-kaurenal 19-hydroxylase, encoded by Thecc.08G016300
4. H+ + ent-kaur-16-en-19-oate + dioxygen + NADPH => ent-7α-hydroxykaur-16-en-19-oate + H2O + NADP+ (EC 1.14.13.79)
   enzyme: ent-kaurenoate monooxygenase, encoded by Thecc.10G000100, Thecc.10G035000, Thecc.03G231900, Thecc.01G029900, Thecc.03G258700, Thecc.03G231700
5. ent-7α-hydroxykaur-16-en-19-oate + NADPH + H+ + dioxygen => gibberellin A12-aldehyde + NADP+ + 2 H2O (EC 1.14.13.79)
   no enzyme is linked to this step in the database
6. gibberellin A12-aldehyde + NADPH + dioxygen => gibberellin A12 + NADP+ + H2O (EC 1.14.13.79)
   enzyme: GA12-aldehyde monooxygenase, encoded by Thecc.10G000100, Thecc.10G035000, Thecc.03G231900, Thecc.01G029900, Thecc.03G258700, Thecc.03G231700

Genes (7): Thecc.08G016300, Thecc.10G000100, Thecc.10G035000, Thecc.03G231900, Thecc.01G029900, Thecc.03G258700, Thecc.03G231700

This is the pathway GA12 biosynthesis

Identifier: PWY-5034
Synonyms: gibberellin A12 biosynthesis
Pathway class: Gibberellin and Gibberellin Precursor Biosynthesis
Part of: superpathway of gibberellin GA12 biosynthesis
Linked pathways: gibberellin A12 -> gibberellin biosynthesis I (non C-3, non C-13 hydroxylation) -> gibberellin biosynthesis II (early C-3 hydroxylation) -> gibberellin biosynthesis III (early C-13 hydroxylation); ent-kaurene -> ent-kaurene biosynthesis I
Evidence in the reference record: experimental
References: PMID 12805613

Summary (from the reference record of this pathway):
General information: The conversion of ent-kaurene into GA12 is the second step in the gibberellin biosynthesis pathway. In higher plants, this process occurs in the endoplasmic reticulum. This conversion requires six oxidation steps performed by two multifunctional enzymes: ent-kaurene oxidase, a membrane-associated cytochrome P450 monooxygenase and ent-kaurenoic acid oxidase another P450. The former catalyzes the sequential oxidation of the C-19 methyl group of ent-kaurene via the alcohol and the aldehyde to the carboxylic acid ent-kaurenoic acid; the latter catalyzes the triple oxidation of ent-kaurenoic acid first on C-7, then on C-6 (this step involves the contraction of ring B from six C atoms to five, thereby transforming the ent-kaurane carbon skeleton to the ent-gibberellane structure) and C-7 again to form GA12. GA12 is a branch point gibberellin in higher plants, further undergoing various oxidations and cyclizations to form the whole spectrum of gibberellins.
